Iron-sulfur cluster biosynthesis in Paraburkholderia lacunae

Class: Cofactor biosynthesis. Proteins placed by automatic annotation (unreviewed entries).

Member: cysteine desulfurase (EC 2.8.1.7). Genes: iscS (DLM46_30965, A0A370N099)
  (sulfur carrier)-H + L-cysteine = (sulfur carrier)-SH + L-alanine [RHEA:43892]
